Biosynthesis of various plant secondary metabolites - Chitinophaga caeni
KEGG pathway cbae00999
Organism: Chitinophaga caeni (Prokaryotes > Bacteria > Bacteroidota > Chitinophaga)
The steps and any description are KEGG's general ones. This genome's genes are matched to them by orthology.
Class: Metabolism > Biosynthesis of other secondary metabolites

Reactions
L-Methionine => S-Adenosyl-L-methionine. Orthophosphate + Diphosphate + S-Adenosyl-L-methionine <=> ATP + L-Methionine + H2O (R00177, EC 2.5.1.6). Catalysed by S-adenosylmethionine synthetase: COR50_15525.
cis-beta-D-Glucosyl-2-hydroxycinnamate => cis-2-Hydroxycinnamate. cis-beta-D-Glucosyl-2-hydroxycinnamate + H2O <=> cis-2-Hydroxycinnamate + D-Glucose (R04998, EC 3.2.1.21). Catalysed by beta-glucosidase: COR50_10570.
